Organism: Halodesulfovibrio spirochaetisodalis. Proteins placed by automatic annotation (unreviewed entries).

Sub-pathway: malonyl-CoA from acetyl-CoA
Step 1 of 1: acetyl-CoA carboxytransferase (EC 2.1.3.15). Genes: SP90_09270 (A0A1B7XCG4)
  N(6)-carboxybiotinyl-L-lysyl-[protein] + acetyl-CoA = N(6)-biotinyl-L-lysyl-[protein] + malonyl-CoA [RHEA:54728]

Pathway: malonyl-CoA biosynthesis (lipid metabolism) in Halodesulfovibrio spirochaetisodalis.
